Organism: Dyadobacter jejuensis. Proteins placed by automatic annotation (unreviewed entries).

Sub-pathway: (S)-tetrahydrodipicolinate from L-aspartate
Step 1 of 4: aspartate kinase (EC 2.7.2.4). Genes: CLV98_111154 (A0A316AIG0)
  L-aspartate + ATP = 4-phospho-L-aspartate + ADP [RHEA:23776]
Step 1 of 4: aspartate kinase (EC 2.7.2.4); homoserine dehydrogenase (EC 1.1.1.3). Genes: CLV98_102324 (A0A316ARN5)
  L-aspartate + ATP = 4-phospho-L-aspartate + ADP [RHEA:23776]
  L-homoserine + NAD(+) = L-aspartate 4-semialdehyde + NADH + H(+) [RHEA:15757]
  L-homoserine + NADP(+) = L-aspartate 4-semialdehyde + NADPH + H(+) [RHEA:15761]
Step 2 of 4: aspartate-semialdehyde dehydrogenase (EC 1.2.1.11). Genes: asd (CLV98_11472, A0A316AC61)
  L-aspartate 4-semialdehyde + phosphate + NADP(+) = 4-phospho-L-aspartate + NADPH + H(+) [RHEA:24284]
Step 3 of 4: 4-hydroxy-tetrahydrodipicolinate synthase (EC 4.3.3.7). Genes: dapA (CLV98_110113, A0A316AGQ6)
  L-aspartate 4-semialdehyde + pyruvate = (2S,4S)-4-hydroxy-2,3,4,5-tetrahydrodipicolinate + H2O + H(+) [RHEA:34171]
Step 4 of 4: 4-hydroxy-tetrahydrodipicolinate reductase (EC 1.17.1.8). Genes: dapB (CLV98_11079, A0A316AHK1)
  (S)-2,3,4,5-tetrahydrodipicolinate + NADP(+) + H2O = (2S,4S)-4-hydroxy-2,3,4,5-tetrahydrodipicolinate + NADPH + H(+) [RHEA:35331]
  (S)-2,3,4,5-tetrahydrodipicolinate + NAD(+) + H2O = (2S,4S)-4-hydroxy-2,3,4,5-tetrahydrodipicolinate + NADH + H(+) [RHEA:35323]

Sub-pathway: DL-2,6-diaminopimelate from LL-2,6-diaminopimelate
Step 1 of 1: diaminopimelate epimerase (EC 5.1.1.7). Genes: dapF (CLV98_110131, A0A316AIW1)
  (2S,6S)-2,6-diaminopimelate = meso-2,6-diaminopimelate [RHEA:15393]

Sub-pathway: L-lysine from DL-2,6-diaminopimelate
Step 1 of 1: diaminopimelate decarboxylase (EC 4.1.1.20). Genes: lysA (CLV98_10881, A0A316AHP9)
  meso-2,6-diaminopimelate + H(+) = L-lysine + CO2 [RHEA:15101]

Pathway: L-lysine biosynthesis via DAP pathway (amino-acid biosynthesis) in Dyadobacter jejuensis.
